MapMan bin: Protein modification > phosphorylation > protein tyrosine phosphatase (PTP) superfamily > classical PTP phosphatase
Species: Solanum tuberosum
Database: MapMan bin assignment (PLAZA 5.0)
Identifier: 18.4.24.1
Parent bin: Protein modification > phosphorylation > protein tyrosine phosphatase (PTP) superfamily

Genes assigned to this bin (2):
- LOC102595302 (protein-tyrosine-phosphatase PTP1-like)
- PGSC0003DMG400026120
